Organism: Salvia bowleyana
Source: MapMan bin assignment (PLAZA 5.0)

Hydroxyproline (16):
SalBow8G0066, SalBow8G1568, SalBow8G5228, SalBow4G2551, SalBow6G1111, SalBow5G3404, SalBow4G0752, SalBow4G2433, SalBow5G5749, SalBow7G1872, SalBow8G2900, SalBow2G1947, SalBow6G6828, SalBow6G0229, SalBow8G5109, SalBow4G0461

Serine/threonine (4):
SalBow2G2507, SalBow1G0530, SalBow3G3347, SalBow7G0111

MapMan bin: Protein modification > glycosylation > O-linked glycosylation
Identifier: 18.1.2
Parent bin: Protein modification > glycosylation
Child terms with annotated genes: Protein modification > glycosylation > O-linked glycosylation > hydroxyproline O-linked glycosylation (16); Protein modification > glycosylation > O-linked glycosylation > serine/threonine O-linked glycosylation (4)
